Ubiquinone and other terpenoid-quinone biosynthesis in Clostridium bolteae WAL 14578
Subsystem of AGORA2 Clostridium bolteae WAL 14578, a genome-scale metabolic model of Clostridium bolteae WAL 14578, version 2.01. It holds 16 reactions.

reaction | equation | compartment | EC | gene rule | PMID
CHRPL: Chorismate pyruvate lyase | chorismate -> 4-hydroxybenzoate + Pyruvate | cytosol | 4.1.3.40 | - | -
HBZOPT: Hydroxybenzoate octaprenyltransferase | 4-hydroxybenzoate + all-trans-Octaprenyl diphosphate -> 3-Octaprenyl-4-hydroxybenzoate + Diphosphate | cytosol | 2.5.1.39 | - | -
OPHBDC: Octaprenyl-hydroxybenzoate decarboxylase | 3-Octaprenyl-4-hydroxybenzoate + H+ -> 2-Octaprenylphenol + CO2 | cytosol | 4.1.1.- | - | -
OPHHX3: 2-Octaprenylphenol hydroxylase (anaerobic) | 2-Octaprenylphenol + 2 ATP + 3 H2O + NAD+ -> 2-Octaprenyl-6-hydroxyphenol + 2 ADP + 3 H+ + NADH + 2 phosphate | cytosol | - | - | -
OHPHM: 2-octaprenyl-6-hydroxyphenol methylase | 2-Octaprenyl-6-hydroxyphenol + S-Adenosyl-L-methionine -> 2-Octaprenyl-6-methoxyphenol + S-Adenosyl-L-homocysteine + H+ | cytosol | 2.1.1.222, 2.1.1.64 | - | -
OMPHHX3: 2-octaprenyl-6-methoxyphenol hydroxylase (anaerobic) | 2-Octaprenyl-6-methoxyphenol + 2 ATP + 3 H2O + NAD+ -> 2-Octaprenyl-6-methoxy-1,4-benzoquinol + 2 ADP + 3 H+ + NADH + 2 phosphate | cytosol | 1.14.13.- | - | -
OMBZLM: 2-Octaprenyl-6-methoxy-benzoquinol methylase | 2-Octaprenyl-6-methoxy-1,4-benzoquinol + S-Adenosyl-L-methionine -> 2-Octaprenyl-3-methyl-6-methoxy- 1,4-benzoquinol + S-Adenosyl-L-homocysteine + H+ | cytosol | 2.1.1.201 | - | -
OMMBLHX3: 2-Octaprenyl-3-methyl-6-methoxy-1,4-benzoquinol hydroxylase (anaerobic) | 2-Octaprenyl-3-methyl-6-methoxy- 1,4-benzoquinol + 2 ATP + 3 H2O + NAD+ -> 2-Octaprenyl-3-methyl-5-hydroxy-6-methoxy-1,4-benzoquinol + 2 ADP + 3 H+ + NADH + 2 phosphate | cytosol | 1.14.13.- | - | -
DMQMT: 3-Dimethylubiquinonol 3-methyltransferase | 2-Octaprenyl-3-methyl-5-hydroxy-6-methoxy-1,4-benzoquinol + S-Adenosyl-L-methionine -> S-Adenosyl-L-homocysteine + H+ + Ubiquinol-8 | cytosol | 2.1.1.64 | - | -
2S6HCC: 2 succinyl 6 hydroxy 2 4 cyclohexadiene 1 carboxylate synthase | 2-Oxoglutarate + H+ + Isochorismate <-> 2-Succinyl-6-hydroxy-2,4-cyclohexadiene-1-carboxylate + CO2 + Pyruvate | cytosol | 4.2.99.20, 2.2.1.9 | - | -
SUCBZS: O-succinylbenzoate-CoA synthase | 2-Succinyl-6-hydroxy-2,4-cyclohexadiene-1-carboxylate -> H2O + o-Succinylbenzoate | cytosol | 4.2.1.- | - | -
SUCBZL: o-succinylbenzoate-CoA ligase | ATP + CoA + o-Succinylbenzoate -> AMP + Diphosphate + O-Succinylbenzoyl-CoA | cytosol | 6.2.1.26 | - | -
NPHS: naphthoate synthase | O-Succinylbenzoyl-CoA -> CoA + 1,4-Dihydroxy-2-naphthoate | cytosol | 4.1.3.36 | - | -
DHNAOT4: 1,4-dihydroxy-2-naphthoate octaprenyltransferase | 1,4-Dihydroxy-2-naphthoate + H+ + all-trans-Octaprenyl diphosphate -> 2-Demethylmenaquinol 8 + CO2 + Diphosphate | cytosol | 2.5.1.74 | - | -
AMMQLT8: S-adenosylmethione:2-demthylmenaquinole methyltransferase (menaquinone 8) | 2-Demethylmenaquinol 8 + S-Adenosyl-L-methionine -> S-Adenosyl-L-homocysteine + H+ + Menaquinol 8 | cytosol | 2.1.1.163 | - | -
ICHORS: isochorismate synthase | chorismate <-> Isochorismate | cytosol | 5.4.99.6 | - | -